# 324943 targets

Organism: Arabidopsis lyrata
Source: PlantRegMap
Method: promoter scan with the factor's binding motif, no further support

Genes with the motif in their promoter (566):
488292, 354800, 489770, 493314, 945279, 890791, 497207, 928004, 342328, 950512, 948640, 489451, 911565, 890529, 899919, 491309, 475919, 492641, 494484, 925383, 935099, 924418, 934441, 326886, 910275,
485457, 483707, 472189, 889401, 931794, 931187, 905320, 319057, 475189, 474876, 938156, 947977, 930150, 481629, 910897, 481377, 915903, 494080, 478834, 947913, 495875, 493544, 931889, 929724, 950025,
948472, 942195, 891473, 494426, 481526, 476794, 335316, 323966, 923317, 328561, 489371, 918720, 897900, 351441, 485161, 914165, 890072, 337131, 488035, 894711, 347478, 472492, 493528, 488807, 477555,
912222, 481021, 921335, 480439, 323064, 476202, 337040, 903949, 889350, 946682, 938177, 471071, 475826, 888351, 490540, 481880, 920243, 329014, 496044, 475717, 945044, 946972, 482489, 474917, 923318,
313369, 921796, 481003, 497387, 486687, 478601, 472206, 931408, 925028, 946568, 910761, 928973, 471476, 487918, 914034, 470081, 331828, 472349, 951297, 478343, 314037, 483346, 487950, 496835, 484510,
949097, 481696, 911627, 494510, 891152, 494873, 474507, 487372, 480729, 492829, 928610, 894936, 491159, 355993, 941057, 484240, 318028, 334514, 928678, 946902, 952170, 926115, 951445, 911690, 476146,
889231, 931392, 481234, 902253, 910067, 481703, 899503, 950681, 921839, 474479, 497440, 487479, 894837, 478226, 471128, 919314, 481157, 479067, 939640, 947314, 491744, 358841, 931830, 486048, 475301,
489488, 481335, 338867, 483815, 482976, 932907, 926296, 481248, 492909, 937228, 486045, 484578, 478740, 485109, 916278, 475810, 943165, 943395, 490058, 481233, 939212, 948765, 496396, 319762, 924840,
937196, 486818, 923672, 485830, 484384, 950998, 470374, 916667, 914885, 494917, 472201, 901522, 475002, 924027, 475725, 481668, 473850, 489863, 351666, 491162, 486997, 933170, 313512, 923499, 494802,
947953, 477362, 489123, 487831, 949236, 928292, 925289, 912233, 485510, 492220, 949044, 482157, 887849, 942641, 478145, 947442, 479814, 948689, 470480, 924211, 911499, 915154, 493483, 492048, 952633,
906988, 920353, 472283, 356470, 471553, 895424, 481872, 899596, 490700, 890707, 479119, 492543, 915921, 488808, 931808, 480296, 483986, 483328, 481490, 494728, 479158, 476817, 489599, 489011, 477944,
930033, 920106, 470417, 474180, 483548, 343860, 479200, 907951, 945082, 480581, 943936, 475320, 472262, 937965, 487924, 496278, 921240, 900228, 486819, 485533, 888512, 491295, 922661, 479367, 329032,
902607, 482212, 927977, 944922, 912079, 946906, 920924, 925426, 479672, 905641, 941495, 915038, 926203, 949022, 317170, 492300, 925747, 336484, 496159, 935696, 926966, 891470, 919349, 931891, 496561,
925191, 488367, 477590, 486718, 916949, 486057, 492020, 492004, 485507, 485811, 482001, 495852, 481974, 911137, 487036, 894063, 893355, 477989, 952183, 485016, 485198, 896386, 489637, 917425, 479395,
478568, 484707, 486886, 487913, 920107, 483923, 491320, 484661, 497111, 486299, 475149, 925745, 473397, 473338, 483673, 493493, 922754, 490889, 487373, 477665, 476721, 891827, 496358, 495841, 484493,
473438, 486765, 315436, 919466, 899725, 488350, 492990, 944827, 937524, 316772, 358455, 913401, 948847, 924338, 952162, 471140, 480389, 476039, 925251, 485399, 479187, 948117, 493617, 482337, 471429,
483572, 497185, 944926, 903004, 316721, 906436, 922208, 915586, 936117, 492200, 315717, 936693, 906811, 473259, 922933, 494370, 354113, 937723, 926050, 937316, 924991, 924520, 926656, 930434, 922220,
470624, 320621, 941199, 948474, 928035, 925053, 907956, 489098, 495210, 492339, 336537, 931036, 472707, 311263, 932662, 334155, 924912, 482251, 495036, 948883, 922516, 892255, 478225, 895457, 948846,
908032, 914202, 355149, 936218, 930903, 933846, 940592, 333465, 473178, 941255, 939601, 927067, 491501, 933747, 334454, 935971, 921640, 944546, 487839, 892054, 474978, 484673, 892258, 934391, 892256,
473822, 474990, 481078, 932206, 927229, 948855, 892441, 919505, 491574, 471280, 491836, 943887, 494007, 921990, 478842, 494458, 481181, 936446, 920055, 949717, 497148, 938862, 936453, 475057, 905423,
952452, 484555, 482238, 319618, 472263, 928624, 891098, 481905, 472014, 894311, 496258, 896276, 329738, 919872, 494274, 941156, 471079, 936189, 897421, 906509, 474435, 481149, 332760, 481311, 935697,
481907, 493583, 486939, 330742, 902169, 484136, 475076, 341414, 315176, 944156, 475801, 344719, 342794, 925638, 891309, 471702, 481669, 472736, 470196, 940609, 936463, 477844, 942323, 478058, 497065,
475365, 478917, 935283, 943439, 483133, 893817, 903443, 471289, 923368, 915783, 942001, 928707, 476506, 480920, 470604, 317317
